Organism: Miscanthus sinensis
Source: MapMan bin assignment (PLAZA 5.0)

Genes assigned to this bin (2):
- Misin06G208600
- Misin05G201600

MapMan bin: Protein biosynthesis > organelle machinery > plastidial ribosome > large ribosomal subunit proteome > component psRPL31
Identifier: 17.7.2.1.26
Parent bin: Protein biosynthesis > organelle machinery > plastidial ribosome > large ribosomal subunit proteome
